Pathway: Tryptophan metabolism - Alicyclobacillus dauci
KEGG pathway adau00380
Organism: Alicyclobacillus dauci (Prokaryotes > Bacteria > Bacilli > Alicyclobacillus)
Derived from the reference map by orthology, which does not show that the pathway is active here.
Class: Metabolism > Amino acid metabolism

[Tryptophan metabolism, tryptophan => kynurenine => 2-aminomuconate (module M00038, partly present)]
1) L-Tryptophan => L-Formylkynurenine. L-Tryptophan + Oxygen <=> L-Formylkynurenine (R00678, EC 1.13.11.11). Catalysed by tryptophan 2,3-dioxygenase: kynA (NZD86_22655).
2) L-Formylkynurenine => L-Kynurenine. L-Formylkynurenine + H2O <=> Formate + L-Kynurenine (R01959, EC 3.5.1.9). Catalysed by arylformamidase: NZD86_04170.
3) L-Kynurenine => 3-Hydroxy-L-kynurenine. Reaction R01960. No gene is listed for this step.
4) 3-Hydroxy-L-kynurenine => 3-Hydroxyanthranilate. 3-Hydroxy-L-kynurenine + H2O <=> 3-Hydroxyanthranilate + L-Alanine (R02668, EC 3.7.1.3). Catalysed by kynureninase: kynU (NZD86_17375).
5) 3-Hydroxyanthranilate => 2-Amino-3-carboxymuconate semialdehyde. Reaction R02665. No gene is listed for this step.
6) 2-Amino-3-carboxymuconate semialdehyde => 2-Aminomuconate semialdehyde. Reaction R04323. No gene is listed for this step.
7) 2-Aminomuconate semialdehyde => 2-Aminomuconate. 2-Aminomuconate semialdehyde + NAD+ + H2O <=> 2-Aminomuconate + H+ + NADH (R03889, EC 1.2.1.32). Catalysed by aminomuconate-semialdehyde/2-hydroxymuconate-6-semialdehyde dehydrogenase: NZD86_06120.

[Further reactions]
- 3-Hydroxyanthranilate => Cinnavalininate. 2 3-Hydroxyanthranilate + 4 Oxygen <=> Cinnavalininate + 2 Superoxide + 2 Hydrogen peroxide + 2 H+ (R02670, EC 1.11.1.6). Catalysed by catalase: NZD86_17840.
- Indole-3-acetaldehyde => Indole-3-acetate. Indole-3-acetaldehyde + NAD+ + H2O <=> Indole-3-acetate + NADH + H+ (R02678, EC 1.2.1.3). Catalysed by aldehyde dehydrogenase (NAD+): NZD86_05825, NZD86_06205.
- (Indol-3-yl)acetamide => Indole-3-acetate. (Indol-3-yl)acetamide + H2O <=> Indole-3-acetate + Ammonia (R03096, EC 3.5.1.4). Catalysed by amidase: NZD86_09550, NZD86_16925.
- L-Formylkynurenine => Formylanthranilate. L-Formylkynurenine + H2O <=> Formylanthranilate + L-Alanine (R03936, EC 3.7.1.3). Catalysed by kynureninase: kynU.
- Formylanthranilate => Anthranilate. Formylanthranilate + H2O <=> Formate + Anthranilate (R00988, EC 3.5.1.9). Catalysed by arylformamidase: NZD86_04170.
- L-Kynurenine => Anthranilate. L-Kynurenine + H2O <=> Anthranilate + L-Alanine (R00987, EC 3.7.1.3). Catalysed by kynureninase: kynU.
- 2-Oxoadipate => Glutaryl-CoA. 2-Oxoadipate + CoA + NAD+ <=> Glutaryl-CoA + CO2 + NADH + H+ (R01933, EC 1.2.1.-). Catalysed by dihydrolipoyl dehydrogenase: lpdA (NZD86_20540); 2-oxoglutarate dehydrogenase E2 component (dihydrolipoamide succinyltransferase): odhB (NZD86_07820).
- Acetoacetyl-CoA => Acetyl-CoA. 2 Acetyl-CoA <=> CoA + Acetoacetyl-CoA (R00238, EC 2.3.1.9). Catalysed by acetyl-CoA C-acetyltransferase: NZD86_02830, NZD86_18330, NZD86_22475.
- 5-Hydroxy-N-formylkynurenine => 5-Hydroxykynurenine. 5-Hydroxy-N-formylkynurenine + H2O <=> 5-Hydroxykynurenine + Formate (R04911, EC 3.5.1.9). Catalysed by arylformamidase: NZD86_04170.
- 5-Hydroxyindoleacetaldehyde => 5-Hydroxyindoleacetate. 5-Hydroxyindoleacetaldehyde + NAD+ + H2O <=> 5-Hydroxyindoleacetate + H+ + NADH (R04903, EC 1.2.1.3). Catalysed by aldehyde dehydrogenase (NAD+): NZD86_05825, NZD86_06205.

[Compounds on the reference map, across all species]
Acetyl-CoA; L-Tryptophan; Anthranilate; 2-Oxoadipate; L-Kynurenine; Indolepyruvate; Acetoacetyl-CoA; Tryptamine; Indole; Glutaryl-CoA; 3-Hydroxyanthranilate; Indole-3-acetaldehyde; 5-Hydroxy-L-tryptophan; Serotonin; Crotonoyl-CoA; Indole-3-acetate; Indole-3-ethanol; N-Acetylserotonin; 7,8-Dihydroxykynurenate; (S)-3-Hydroxybutanoyl-CoA; 7,8-Dihydro-7,8-dihydroxykynurenate; 4-(2-Aminophenyl)-2,4-dioxobutanoate; Melatonin; 4-Hydroxy-2-quinolinecarboxylic acid; 2-Aminophenol; 2-Aminophenoxazin-3-one; N-Acetylisatin; 2-Aminomuconate; N-Acetylindoxyl; Xanthurenic acid; (Indol-3-yl)acetamide; L-Formylkynurenine; 2,3-Dihydroxyindole; Indole-3-acetaldehyde oxime; 3-Indoleacetonitrile; 3-Hydroxy-L-kynurenine; (Indol-3-yl)glycolaldehyde; gamma-Oxalocrotonate; 2-Formylaminobenzaldehyde; Quinolinate; 2-Aminomuconate semialdehyde; 2-Amino-3-carboxymuconate semialdehyde; 5-Hydroxyindoleacetaldehyde; 5-Hydroxyindoleacetate; 3-Hydroxykynurenamine; 4,8-Dihydroxyquinoline; 5-Hydroxykynurenamine; 4,6-Dihydroxyquinoline; Cinnavalininate; 5-(3'-Carboxy-3'-oxopropenyl)-4,6-dihydroxypicolinate; Formyl-N-acetyl-5-methoxykynurenamine; 6-Hydroxymelatonin; 3-Methylindolepyruvate; 4-(2-Amino-3-hydroxyphenyl)-2,4-dioxobutanoate; 5-Hydroxyindolepyruvate; Formyl-5-hydroxykynurenamine; 5-Hydroxy-N-formylkynurenine; 5-Hydroxykynurenine; 4-(2-Amino-5-hydroxyphenyl)-2,4-dioxobutanoate; Formylanthranilate; 5-(2'-Formylethyl)-4,6-dihydroxypicolinate; 5-(2'-Carboxyethyl)-4,6-dihydroxypicolinate; 5-(3'-Carboxy-3'-oxopropyl)-4,6-dihydroxypicolinate; Indoxyl; 5-Methoxytryptamine; 5-Methoxyindoleacetate; 6-Hydroxykynurenate; 8-Methoxykynurenate; 3-Methoxyanthranilate; 5-Hydroxyindoleacetylglycine; 3-Methyldioxyindole; 2-Formaminobenzoylacetate; Glucobrassicin; N-Methylserotonin; N-Methyltryptamine; Skatole; Picolinic acid; Indolylmethylthiohydroximate; Indolylmethyl-desulfoglucosinolate; S-(Indolylmethylthiohydroximoyl)-L-cysteine; N-Hydroxyl-tryptamine; (R)-(Indol-3-yl)lactate; 2-Oxoindole-3-acetate

[Related pathways]
- Glycolysis / Gluconeogenesis; Benzoate degradation; Phenylalanine, tyrosine and tryptophan biosynthesis; Aminobenzoate degradation; Nicotinate and nicotinamide metabolism
